Thiamine diphosphate biosynthesis in Hymenobacter rigui

Class: Cofactor biosynthesis. Proteins placed by automatic annotation (unreviewed entries).

Sub-pathway: thiamine diphosphate from thiamine phosphate
Step 1 of 1: thiamine-phosphate kinase (EC 2.7.4.16). Genes: thiL (EI291_10125, A0A3R9MUQ9)
  thiamine phosphate + ATP = thiamine diphosphate + ADP [RHEA:15913]
